A KEGG organism pathway
Organism: Sporisorium graminicola (Eukaryotes > Fungi > Basidiomycetes > Ustilaginomycetes)
The steps and any description are KEGG's general ones. This genome's genes are matched to them by orthology.

Reactions
- Succinate + Quinone => Fumarate + Hydroquinone. Quinone + Succinate <=> Hydroquinone + Fumarate (R02164, EC 1.3.5.1). Catalysed by succinate dehydrogenase (ubiquinone) flavoprotein subunit: EX895_006026; succinate dehydrogenase (ubiquinone) iron-sulfur subunit: EX895_006362; succinate dehydrogenase (ubiquinone) cytochrome b560 subunit: EX895_001436; succinate dehydrogenase (ubiquinone) membrane anchor subunit: EX895_001275.
- Ubiquinone + NADH + H+ => Ubiquinol + NAD+. Ubiquinone + NADH + H+ + 4 H+ <=> Ubiquinol + NAD+ + 4 H+ (R11945, EC 7.1.1.2). Catalysed by NADH dehydrogenase (ubiquinone) Fe-S protein 1: EX895_000353; NADH dehydrogenase (ubiquinone) Fe-S protein 2: EX895_005744; NADH dehydrogenase (ubiquinone) Fe-S protein 3: EX895_003759; NADH dehydrogenase (ubiquinone) Fe-S protein 7: EX895_003291; NADH dehydrogenase (ubiquinone) Fe-S protein 8: EX895_000857; NADH dehydrogenase (ubiquinone) flavoprotein 1: EX895_000950; NADH dehydrogenase (ubiquinone) flavoprotein 2: EX895_000858.
- Ubiquinone + Succinate <=> Ubiquinol + Fumarate (R13223, EC 1.3.5.1). Catalysed by succinate dehydrogenase (ubiquinone) flavoprotein subunit: EX895_006026; succinate dehydrogenase (ubiquinone) iron-sulfur subunit: EX895_006362.

Other genes on the map
- EX895_000734: hypothetical protein [K03937]
- EX895_003533: hypothetical protein [K03938]
- EX895_002780: hypothetical protein [K03939]
- EX895_004358: hypothetical protein [K03946]
- EX895_001870: hypothetical protein [K03948]
- EX895_001368: hypothetical protein [K03949]
- EX895_004818: hypothetical protein [K03950]
- EX895_002961: hypothetical protein [K03952]
- EX895_000609: hypothetical protein [K03953]
- EX895_001013: hypothetical protein [K03955]
- EX895_002290: hypothetical protein [K11352]
- EX895_001716: hypothetical protein [K11353]
- EX895_004499: hypothetical protein [K03959]
- EX895_003656: hypothetical protein [K03963]
- EX895_001392: hypothetical protein [K03964]
- EX895_002652: hypothetical protein [K03965]
- EX895_000274: hypothetical protein [K03885; EC 1.6.5.9]
- EX895_001111: hypothetical protein [K03885; EC 1.6.5.9]
- EX895_005016: hypothetical protein [K03885; EC 1.6.5.9]
- EX895_001254: hypothetical protein [K00411; EC 7.1.1.8]
- EX895_002196: hypothetical protein [K00413]
- EX895_004275: hypothetical protein [K00415]
- EX895_006263: hypothetical protein [K00416]
- EX895_001985: hypothetical protein [K00417]
- EX895_001350: hypothetical protein [K00418]
- EX895_006499: hypothetical protein [K00420]
- EX895_002827: hypothetical protein [K02263]
- EX895_004776: hypothetical protein [K02264]
- EX895_000372: hypothetical protein [K02265]
- EX895_006059: hypothetical protein [K02266]
- EX895_005295: hypothetical protein [K02267]
- EX895_000399: hypothetical protein [K02272]
- EX895_000959: hypothetical protein [K02258]
- EX895_004165: hypothetical protein [K02259; EC 1.17.99.9]
- EX895_001434: hypothetical protein [K02260]
- EX895_005367: hypothetical protein [K08738]
- EX895_003122: hypothetical protein [K02132]
- EX895_005851: hypothetical protein [K02133; EC 7.1.2.2]
- EX895_004491: hypothetical protein [K02136]
- EX895_006151: hypothetical protein [K02134]
- EX895_004719: hypothetical protein [K02137]
- EX895_003033: hypothetical protein [K02127]
- EX895_004217: hypothetical protein [K02138]
- EX895_002489: hypothetical protein [K01549]
- EX895_004536: hypothetical protein [K02139]
- EX895_006227: hypothetical protein [K02140]
- EX895_004894: hypothetical protein [K02141]
- EX895_001112: hypothetical protein [K02143]
- EX895_000845: hypothetical protein [K02145; EC 7.1.2.2]
- EX895_004412: hypothetical protein [K02147]
- EX895_000250: hypothetical protein [K02148]
- EX895_001615: hypothetical protein [K02149]
- EX895_001387: hypothetical protein [K02150]
- EX895_003408: hypothetical protein [K02151]
- EX895_002299: hypothetical protein [K02152]
- EX895_002863: hypothetical protein [K02144]
- EX895_000854: hypothetical protein [K02154]
- EX895_000738: hypothetical protein [K02155]
- EX895_003311: hypothetical protein [K03661]
- EX895_005439: hypothetical protein [K02146]
- EX895_005241: hypothetical protein [K02153]
- EX895_005252: hypothetical protein [K01535; EC 7.1.2.1]
- EX895_005999: hypothetical protein [K01535; EC 7.1.2.1]
- EX895_003553: hypothetical protein [K01507; EC 3.6.1.1]

The pathway described above: Oxidative phosphorylation - Sporisorium graminicola
KEGG pathway sgra00190
Class: Metabolism > Energy metabolism

Modules complete in this genome
- NADH dehydrogenase (ubiquinone) Fe-S protein/flavoprotein complex, mitochondria (M00143)
- Succinate dehydrogenase (ubiquinone) (M00148)
